# Glutathione metabolism - Helicobacter enhydrae
KEGG pathway het00480
Organism: Helicobacter enhydrae (Prokaryotes > Bacteria > Campylobacterota > Helicobacter)
Genes are placed on KEGG's reference pathway by orthology. The organism may not use every step.
Class: Metabolism > Metabolism of other amino acids

Reactions
Cys-Gly => Glycine + L-Cysteine. Cys-Gly + H2O <=> L-Cysteine + Glycine (R00899, EC 3.4.11.1, 3.4.13.-). Catalysed by leucyl aminopeptidase: BBW65_00815; dipeptidase D: BBW65_06215.
R-S-Cysteinylglycine => S-Substituted L-cysteine + Glycine. R-S-Cysteinylglycine + H2O <=> S-Substituted L-cysteine + Glycine (R04951, EC 3.4.11.1, 3.4.13.-). Catalysed by leucyl aminopeptidase: BBW65_00815; dipeptidase D: BBW65_06215.
